Organism: Mus musculus (translated from human by orthology)

Regulation collected from pathway and interaction resources:
- Cdc7 (Cell division cycle 7-related protein kinase) activates [this gene product] [PhosphoSite, SIGNOR; PMID 25258324]
- Csnk2a1 (Casein kinase II subunit alpha) activates [this gene product] [PhosphoSite, SIGNOR; PMID 25258324]
- Ar (Androgen receptor) regulates transcription of [this gene product] [HTRIdb; PMID 20610535]
- Phosphorylation at Ser179 by Csnk2a1 [PhosphoSite, SIGNOR; PMID 25258324]; Cdc7 [PhosphoSite, SIGNOR; PMID 25258324]
- Phosphorylation at Ser181 by Csnk2a1 [PhosphoSite, SIGNOR; PMID 25258324]; Cdc7 [PhosphoSite, SIGNOR; PMID 25258324]
- Phosphorylation at Ser182 by Csnk2a1 [PhosphoSite, SIGNOR; PMID 25258324]; Cdc7 [PhosphoSite, SIGNOR; PMID 25258324]
- Phosphorylation at Ser194 by Csnk2a1 [PhosphoSite, SIGNOR; PMID 25258324]; Cdc7 [PhosphoSite, SIGNOR; PMID 25258324]
- Phosphorylation at Ser196 by Csnk2a1 [PhosphoSite, SIGNOR; PMID 25258324]; Cdc7 [PhosphoSite, SIGNOR; PMID 25258324]
- Phosphorylation at Ser197 by Csnk2a1 [PhosphoSite, SIGNOR; PMID 25258324]; Cdc7 [PhosphoSite, SIGNOR; PMID 25258324]
- Phosphorylation at Ser204 by Csnk2a1 [PhosphoSite]; Cdc7 [PhosphoSite]
- Phosphorylation at Ser205 by Csnk2a1 [PhosphoSite]; Cdc7 [PhosphoSite]

Target: Dtd1
Identifier: Q9DD18
Protein name: D-aminoacyl-tRNA deacylase 1